4 hydroxyphenylacetate catabolism in Bacillus dielmoensis
Subsystem of EMBL GEMs Bacillus dielmoensis, a genome-scale metabolic model of Bacillus dielmoensis. It holds 6 reactions and 3 genes.
The model file names no subsystems; reactions are grouped by the subsystem or pathway that their identifiers have in BiGG, VMH, KEGG or MetaCyc, so a group may be only a fragment of its pathway.

reaction | equation | compartment | EC | gene rule | PMID
4HOXPACMOF: 4 hydroxyphenylacetate 3 monooxygenase FADH2 | FADH2 + O2 + 4-Hydroxyphenylacetate → FAD + H2O + 3-4-Dihydroxyphenylacetate | cytosol | 1.14.14.9 | WP_042456543.1 | -
DHPDO: 3 4 dihydroxyphenylacetate 2 3 dioxygenase | O2 + 3-4-Dihydroxyphenylacetate → H+ + 2-Hydroxy-5-carboxymethylmuconate-Semialdehyde | cytosol | 1.13.11.15 | - | -
CMCMSAD: 4 carboxy 2 hydroxymuconate 6 semialdehyde dehydrogenase | H2O + NAD+ + 2-Hydroxy-5-carboxymethylmuconate-Semialdehyde → 2 H+ + NADH + 5-Carboxymethyl-2-hydroxymuconate | cytosol | 1.2.1.60 | WP_042459499.1 | -
OPTCCL: 5 carboxy 2 oxohept 3 enedioate decarboxylation | H+ + 5-Carboxy-2-oxohept-3-enedioate → CO2 + 2-Hydroxyhepta-2-4-dienedioate | cytosol | - | WP_042455210.1 | -
2HH24DDH: 2hh24dd hydratase | H2O + 2-Hydroxyhepta-2-4-dienedioate → 4-Hydroxy-2-ketopimelate | cytosol | - | - | -
4H2KPILY: 4h2kpi Lyase | 4-Hydroxy-2-ketopimelate → Pyruvate + Succinic semialdehyde | cytosol | 4.1.2.52 | - | -